# Protein homeostasis > ubiquitin-proteasome system > ubiquitin-fold protein conjugation > Cullin-based ubiquitylation complexes > CUL3-BTB E3 ubiquitin ligase complexes > BTB/POZ substrate adaptor activities > substrate adaptor (AHT)

Organism: Amborella trichopoda
Source: MapMan bin assignment (PLAZA 5.0)

Genes assigned to this bin (7):
ATR0559G013, ATR0559G210, ATR0584G195, ATR0751G123, ATR1001G004, ATR1127G055, ATR1127G163

Identifier: 19.2.2.8.2.2.7
Parent bin: Protein homeostasis > ubiquitin-proteasome system > ubiquitin-fold protein conjugation > Cullin-based ubiquitylation complexes > CUL3-BTB E3 ubiquitin ligase complexes > BTB/POZ substrate adaptor activities
